S-adenosyl-L-methionine biosynthesis in Aspergillus minisclerotigenes

Class: Amino-acid biosynthesis. Proteins placed by automatic annotation (unreviewed entries).

Sub-pathway: S-adenosyl-L-methionine from L-methionine
Step 1 of 1: methionine adenosyltransferase (EC 2.5.1.6). Genes: BDV30DRAFT_213083 (A0A5N6J2H7), BDV30DRAFT_223950 (A0A5N6JDN8)
  L-methionine + ATP + H2O = S-adenosyl-L-methionine + phosphate + diphosphate [RHEA:21080]

Not placed at a step:
Other members. Genes: BDV30DRAFT_206602 (A0A5N6JER2)
